# Gastric cancer - Phocoena sinus (vaquita)
KEGG pathway psiu05226
Organism: Phocoena sinus (vaquita) (Eukaryotes > Animals > Mammals > Artiodactyla)
The steps and any description are KEGG's general ones. This genome's genes are matched to them by orthology.
Class: Human Diseases > Cancer: specific types

Gastric cancer (GC) is one of the world's most common cancers. According to Lauren's histological classification gastric cancer is divided into two distinct histological groups - the intestinal and diffuse types. Several genetic changes have been identified in intestinal-type GC. The intestinal metaplasia is characterized by mutations in p53 gene, reduced expression of retinoic acid receptor beta (RAR-beta) and hTERT expression. Gastric adenomas furthermore display mutations in the APC gene, reduced p27 expression and cyclin E amplification. In addition, amplification and overexpression of c-ErbB2, reduced TGF-beta receptor type I (TGFBRI) expression and complete loss of p27 expression are commonly observed in more advanced GC. The main molecular changes observed in diffuse-type GCs include loss of E-cadherin function by mutations in CDH1 and amplification of MET and FGFR2F.

[Interactions and regulation (reference wiring, genes placed by orthology)]
- CDX2 induces expression of MUC2, CDH17, REG4 and ABCB1.
- CDX2 represses expression of SHH.
- WNT1 group (WNT1, WNT2B, WNT2, WNT3, WNT3A, WNT4, WNT5B, WNT5A, WNT6, WNT7B, WNT7A, WNT8B, WNT8A, WNT9B, WNT9A, WNT10A, WNT10B, WNT11, WNT16) activates the complex of LRP5/LRP6 + FZD7 group (FZD7, FZD1, FZD2, FZD3, FZD4, FZD8, FZD5, FZD6, FZD10, FZD9).
- FZD7 group activates DVL1/DVL2/DVL3.
- DVL1/DVL2/DVL3 binds FRAT1/FRAT2.
- DVL1/DVL2/DVL3 inhibits GSK3B.
- The complex of AXIN1/AXIN2 + APC/APC2 + GSK3B inhibits the complex of CSNK1A1 + CTNNB1 by phosphorylation.
- CTNNB1 activates TCF7 group (TCF7, TCF7L1, TCF7L2, LEF1).
- TCF7 group induces expression of MYC and CCND1.
- Retinoate/9-cis-Retinoic acid activates the complex of RARB + RXRA/RXRB/RXRG (this link is lost in the disease state).
- TP53 has lost its interaction with CDKN1A, GADD45A/GADD45B/GADD45G, BAX, BAK1, DDB2 and POLK.
- EGF activates the complex of ERBB2 + EGFR.
- The complex of ERBB2 + EGFR activates SHC1 group (SHC1, SHC2, SHC3, SHC4) and PIK3CD group (PIK3CD, PIK3CB, PIK3CA, PIK3R1, PIK3R2, 116742613 [PIK3R1_2_3]).
- SHC1 group activates GRB2.
- GRB2 activates SOS2/SOS1.
- SOS2/SOS1 activates HRAS group (HRAS, KRAS, NRAS, 116751649 [HRAS]).
- HRAS group activates ARAF/BRAF/RAF1.
- ARAF/BRAF/RAF1 activates MAP2K1/MAP2K2 by phosphorylation.
- MAP2K1/MAP2K2 activates MAPK1/MAPK3 by phosphorylation.
- PIK3CD group activates Phosphatidylinositol-3,4,5-trisphosphate.
- Phosphatidylinositol-3,4,5-trisphosphate activates AKT2/AKT1/AKT3.
- AKT2/AKT1/AKT3 indirectly activates MTOR.
- AKT2/AKT1/AKT3 inhibits TP53 by phosphorylation.
- TP53 inhibits BCL2.
- MTOR activates RPS6KB1.
- TERT activates DNA.
- TGFB1/TGFB2/TGFB3 activates the complex of TGFBR1 + TGFBR2.
- The complex of TGFBR1 + TGFBR2 has lost its interaction with SMAD2/SMAD3.
- SMAD2/SMAD3 binds SMAD4.
- SMAD2/SMAD3 induces expression of CDKN2B and CDKN1A (this link is lost in the disease state).
- CDKN1B inhibits the complex of CCNE2/CCNE1 + CDK2 (this link is lost in the disease state).
- The complex of CCNE2/CCNE1 + CDK2 phosphorylates RB1.
- RB1 dissociates from E2F1/E2F2/E2F3.
- CDH1 binds CTNNA3 group (CTNNA3, CTNNA1, CTNNA2, 116754301 [CTNNA]) and JUP.
- CDH1 binds CTNNB1 (missing interaction).
- HGF activates MET.
- MET activates GRB2 and GAB1.
- GAB1 activates PIK3CD group.
- AKT2/AKT1/AKT3 inhibits GSK3B.
- FGF1 group (FGF1, FGF2, FGF8, FGF20, FGF16, FGF7, FGF18, FGF22, FGF10, FGF5, FGF17, FGF4, FGF3, FGF6, FGF19, FGF21, FGF23, 116758288 [FGF2]) activates FGFR2.
- FGFR2 activates GRB2 and GAB1.
- TERT activates DNA.
- TP53 induces expression of CDKN1A, GADD45A/GADD45B/GADD45G, BAX, BAK1, DDB2 and POLK (this link is lost in the disease state).

[Genes]
- WNT2B (116755450): protein Wnt-2b isoform X1 [K00182]
- WNT2 (116759451): protein Wnt-2 [K00182]
- WNT3 (116745869): proto-oncogene Wnt-3 [K00312]
- WNT3A (116751887): protein Wnt-3a [K00312]
- WNT4 (116754275): protein Wnt-4 isoform X1 [K00408]
- WNT5B (116760283): protein Wnt-5b [K00444]
- WNT5A (116761605): protein Wnt-5a isoform X1 [K00444]
- WNT6 (116756869): protein Wnt-6 [K00445]
- WNT7B (116759994): protein Wnt-7b isoform X1 [K00572]
- WNT7A (116761552): protein Wnt-7a [K00572]
- WNT8B (116741316): protein Wnt-8b [K00714]
- WNT8A (116751738): protein Wnt-8a [K00714]
- PIK3CD (116751286): phosphatidylinositol 4,5-bisphosphate 3-kinase catalytic subunit delta isoform isoform X1 [K00922; EC 2.7.1.153]
- PIK3CB (116752953): phosphatidylinositol 4,5-bisphosphate 3-kinase catalytic subunit beta isoform isoform X1 [K00922; EC 2.7.1.153]
- PIK3CA (116752990): phosphatidylinositol 4,5-bisphosphate 3-kinase catalytic subunit alpha isoform [K00922; EC 2.7.1.153]
- WNT9B (116746196): protein Wnt-9b [K01064]
- WNT9A (116751969): protein Wnt-9a [K01064]
- WNT10A (116756858): protein Wnt-10a [K01357]
- WNT10B (116759996): protein Wnt-10b isoform X1 [K01357]
- WNT11 (116758752): protein Wnt-11 isoform X1 [K01384]
- WNT16 (116759015): protein Wnt-16 [K01558]
- APC (116750639): adenomatous polyposis coli protein isoform X1 [K02085]
- APC2 (116750869): LOW QUALITY PROTEIN: adenomatous polyposis coli protein 2 [K02085]
- CTNNB1 (116761571): LOW QUALITY PROTEIN: catenin beta-1 [K02105]
- AXIN1 (116739932): axin-1 isoform X1 [K02157]
- BAX (116744670): apoptosis regulator BAX isoform X1 [K02159]
- BCL2 (116738931): apoptosis regulator Bcl-2 isoform X1 [K02161]
- CDK2 (116760157): cyclin-dependent kinase 2 isoform X1 [K02206; EC 2.7.11.22]
- FZD2 (116744946): frizzled-2 [K02235]
- FZD3 (116756139): frizzled-3 [K02329]
- DVL1 (116742332): LOW QUALITY PROTEIN: segment polarity protein dishevelled homolog DVL-1 [K02353]
- DVL2 (116745055): segment polarity protein dishevelled homolog DVL-2 isoform X1 [K02353]
- DVL3 (116752760): segment polarity protein dishevelled homolog DVL-3 isoform X1 [K02353]
- FZD4 (116758262): frizzled-4 [K02354]
- FZD8 (116749550): frizzled-8 [K02375]
- FZD5 (116756473): frizzled-5 [K02375]
- FZD6 (116742637): frizzled-6 isoform X1 [K02376]
- FZD7 (116757022): frizzled-7 [K02432]
- FZD1 (116759560): frizzled-1 [K02432]
- TCF7 (116752164): transcription factor 7 isoform X1 [K02620]
- 116742613: phosphoinositide-3-kinase regulatory subunit alpha/beta/delta [K02649]
- PIK3R1 (116750604): phosphatidylinositol 3-kinase regulatory subunit alpha isoform X1 [K02649]
- PIK3R2 (116751944): phosphatidylinositol 3-kinase regulatory subunit beta [K02649]
- 116751649: uncharacterized protein LOC116751649 [K02833]
- HRAS (116757893): GTPase HRas isoform X1 [K02833]
- FZD10 (116738939): LOW QUALITY PROTEIN: frizzled-10 [K02842]
- FZD9 (116740287): frizzled-9 [K02842]
- LRP5 (116758206): low-density lipoprotein receptor-related protein 5 isoform X1 [K03068]
- LRP6 (116760256): low-density lipoprotein receptor-related protein 6 [K03068]
- FRAT1 (116741586): proto-oncogene FRAT1 [K03069]
- GSK3B (116752844): glycogen synthase kinase-3 beta isoform X1 [K03083; EC 2.7.11.26]
- FRAT2 (116741587): GSK-3-binding protein FRAT2 [K03096]
- SOS2 (116747062): son of sevenless homolog 2 [K03099]
- SOS1 (116764289): son of sevenless homolog 1 isoform X1 [K03099]
- WNT1 (116761039): LOW QUALITY PROTEIN: proto-oncogene Wnt-1 [K03209]
- POLK (116750717): DNA polymerase kappa [K03511; EC 2.7.7.7]
- EGF (116754608): pro-epidermal growth factor isoform X1 [K04357]
- FGF8 (116741677): fibroblast growth factor 8 isoform X1 [K04358]
- FGF20 (116746806): fibroblast growth factor 20 [K04358]
- FGF16 (116747847): fibroblast growth factor 16 [K04358]
- FGF7 (116749192): fibroblast growth factor 7 [K04358]
- FGF18 (116750440): fibroblast growth factor 18 isoform X1 [K04358]
- FGF22 (116750545): LOW QUALITY PROTEIN: fibroblast growth factor 22 [K04358]
- FGF10 (116751461): fibroblast growth factor 10 [K04358]
- FGF5 (116754298): fibroblast growth factor 5 [K04358]
- FGF17 (116755801): fibroblast growth factor 17 isoform X1 [K04358]
- FGF4 (116757391): fibroblast growth factor 4 [K04358]
- FGF3 (116757392): fibroblast growth factor 3 [K04358]
- FGF6 (116760979): fibroblast growth factor 6 [K04358]
- EGFR (116759758): epidermal growth factor receptor isoform X1 [K04361; EC 2.7.10.1]
- GRB2 (116746378): growth factor receptor-bound protein 2 [K04364]
- BRAF (116759212): serine/threonine-protein kinase B-raf isoform X1 [K04365; EC 2.7.11.1]
- RAF1 (116761625): RAF proto-oncogene serine/threonine-protein kinase isoform X1 [K04366; EC 2.7.11.1]
- MAP2K1 (116747589): LOW QUALITY PROTEIN: dual specificity mitogen-activated protein kinase kinase 1 [K04368; EC 2.7.12.2]
- MAP2K2 (116751189): dual specificity mitogen-activated protein kinase kinase 2 [K04369; EC 2.7.12.2]
- MAPK1 (116738910): mitogen-activated protein kinase 1 [K04371; EC 2.7.11.24]
- MAPK3 (116740620): mitogen-activated protein kinase 3 isoform X1 [K04371; EC 2.7.11.24]
- MYC (116742545): myc proto-oncogene protein [K04377]
- AXIN2 (116746232): LOW QUALITY PROTEIN: axin-2 [K04385]
- TGFBR2 (116761798): TGF-beta receptor type-2 [K04388; EC 2.7.11.30]
- GADD45A (116740948): growth arrest and DNA damage-inducible protein GADD45 alpha isoform X1 [K04402]
- GADD45B (116752262): growth arrest and DNA damage-inducible protein GADD45 beta [K04402]
- GADD45G (116756129): growth arrest and DNA damage-inducible protein GADD45 gamma [K04402]
- TP53 (116745739): cellular tumor antigen p53 [K04451]
- AKT2 (116743673): RAC-beta serine/threonine-protein kinase [K04456; EC 2.7.11.1]
- AKT1 (116748950): RAC-alpha serine/threonine-protein kinase isoform X1 [K04456; EC 2.7.11.1]
- AKT3 (116759669): RAC-gamma serine/threonine-protein kinase isoform X1 [K04456; EC 2.7.11.1]
- TCF7L1 (116764402): transcription factor 7-like 1 [K04490]
- TCF7L2 (116741601): transcription factor 7-like 2 isoform X1 [K04491]
- LEF1 (116753891): lymphoid enhancer-binding factor 1 isoform X1 [K04492]
- SMAD2 (116738762): mothers against decapentaplegic homolog 2 [K04500]
- SMAD4 (116764896): mothers against decapentaplegic homolog 4 [K04501]
- CCND1 (116757387): G1/S-specific cyclin-D1 isoform X1 [K04503]
- TGFBR1 (116755848): TGF-beta receptor type-1 isoform X1 [K04674; EC 2.7.11.30]
- CDKN2B (116755636): cyclin-dependent kinase 4 inhibitor B [K04685]
- RPS6KB1 (116745009): ribosomal protein S6 kinase beta-1 isoform X1 [K04688; EC 2.7.11.1]
- ERBB2 (116745518): receptor tyrosine-protein kinase erbB-2 [K05083; EC 2.7.10.1]
- FGFR2 (116741579): fibroblast growth factor receptor 2 isoform X1 [K05093; EC 2.7.10.1]
- MET (116759279): hepatocyte growth factor receptor isoform X1 [K05099; EC 2.7.10.1]
- HGF (116759711): hepatocyte growth factor isoform X1 [K05460]
- ABCB1 (116759491): ATP-dependent translocase ABCB1 isoform X1 [K05658; EC 7.6.2.2]
- CDH1 (116743680): cadherin-1 [K05689]
- CTNNA3 (116741984): catenin alpha-3 [K05691]
- CTNNA1 (116750554): catenin alpha-1 isoform X1 [K05691]
- 116754301: LOW QUALITY PROTEIN: catenin alpha-1-like [K05691]
- CTNNA2 (116764695): catenin alpha-2 isoform X1 [K05691]
- SHC1 (116740554): SHC-transforming protein 1 isoform X1 [K06279]
- RB1 (116743055): retinoblastoma-associated protein [K06618]
- E2F3 (116762281): transcription factor E2F3 isoform X1 [K06620]
- CDKN1B (116760537): cyclin-dependent kinase inhibitor 1B [K06624]
- CDKN1A (116762584): cyclin-dependent kinase inhibitor 1 isoform X1 [K06625]
- CCNE2 (116742324): G1/S-specific cyclin-E2 isoform X1 [K06626]
- CCNE1 (116744703): G1/S-specific cyclin-E1 [K06626]
- CDH17 (116742490): cadherin 17, LI cadherin [K06811]
- MTOR (116751184): serine/threonine-protein kinase mTOR isoform X1 [K07203; EC 2.7.11.1]
- KRAS (116760326): GTPase KRas isoform X1 [K07827]
- NRAS (116739088): GTPase NRas [K07828]
- RXRA (116755213): retinoic acid receptor RXR-alpha isoform X1 [K08524]
- RXRB (116761744): retinoic acid receptor RXR-beta isoform X1 [K08525]
- RXRG (116757744): retinoic acid receptor RXR-gamma isoform X1 [K08526]
- RARB (116752765): retinoic acid receptor beta isoform X1 [K08528]
- MLH1 (116761817): DNA mismatch repair protein Mlh1 isoform X1 [K08734]
- ARAF (116747370): serine/threonine-protein kinase A-Raf isoform X1 [K08845; EC 2.7.11.1]
- CSNK1A1 (116751831): casein kinase I isoform X1 [K08957; EC 2.7.11.1]
- E2F2 (116748863): transcription factor E2F2 isoform X1 [K09389]
- GAB1 (116754412): GRB2-associated-binding protein 1 [K09593]
- JUP (116745642): junction plakoglobin [K10056]
- DDB2 (116757742): DNA damage-binding protein 2 isoform X1 [K10140]
- MUC2 (116758433): mucin-2 [K10955]
- TERT (116752239): telomerase reverse transcriptase isoform X1 [K11126; EC 2.7.7.49]
- SHH (116759433): sonic hedgehog protein [K11988]
- TGFB1 (116743550): transforming growth factor beta-1 proprotein isoform X1 [K13375]
- TGFB2 (116747679): transforming growth factor beta-2 proprotein isoform X1 [K13376]
- TGFB3 (116749145): transforming growth factor beta-3 proprotein [K13377]
- BAK1 (116762061): bcl-2 homologous antagonist/killer isoform X1 [K14021]
- SHC2 (116751918): SHC-transforming protein 2 isoform X1 [K17447]
- SHC3 (116755660): SHC-transforming protein 3 [K17448]
- SHC4 (116749591): SHC-transforming protein 4 isoform X1 [K17449]
- E2F1 (116740076): transcription factor E2F1 [K17454]
- FGF1 (116751451): fibroblast growth factor 1 isoform X1 [K18496]
- FGF2 (116753904): LOW QUALITY PROTEIN: fibroblast growth factor 2 [K18497]
- 116758288: fibroblast growth factor 2 [K18497]
- CDX2 (116743186): homeobox protein CDX-2 [K22234]
- REG4 (116761830): regenerating islet-derived protein 4 [K22244]
- FGF23 (116761246): fibroblast growth factor 23 [K22428]
- FGF21 (116744336): fibroblast growth factor 21 [K22429]
- FGF19 (116758422): fibroblast growth factor 19 [K22603]
- SMAD3 (116749508): mothers against decapentaplegic homolog 3 isoform X1 [K23605]
